LOC106297117 targets
Brassica oleracea, PlantRegMap

Genes with the motif in their promoter (1306):
LOC106341186 LOC106304976 LOC106296012 LOC106320939 LOC106337144 LOC106326095 LOC106296765 LOC106310586 LOC106337660 LOC106309655 LOC106318782 LOC106325464 LOC106300434 LOC106314369 LOC106318430 LOC106331444 LOC106314677 LOC106302776 LOC106330402 LOC106318282 LOC106340208 LOC106309156 LOC106305315 LOC106318792 LOC106318934
LOC106310502 LOC106319743 LOC106307329 LOC106293318 LOC106339832 LOC106298890 LOC106334135 LOC106333036 LOC106311498 LOC106324247 LOC106312984 LOC106338108 LOC106340387 LOC106316075 LOC106315385 LOC106326093 LOC106324511 LOC106299078 LOC106320064 LOC106313124 LOC106311550 LOC106333830 LOC106320600 LOC106319492 LOC106292590
LOC106300670 LOC106334053 LOC106300963 LOC106299943 LOC106297692 LOC106336563 LOC106318700 LOC106341703 LOC106329400 LOC106324390 LOC106299149 LOC106293291 LOC106308302 LOC106297222 LOC106335874 LOC106331043 LOC106308107 LOC106333812 LOC106292944 LOC106310425 LOC106301969 LOC106307943 LOC106297237 LOC106333666 LOC106321650
LOC106308143 LOC106337323 LOC106333710 LOC106338538 LOC106324006 LOC106301604 LOC106304794 LOC106302800 LOC106294624 LOC106296136 LOC106293858 LOC106299421 LOC106335353 LOC106320410 LOC106305768 LOC106329946 LOC106317853 LOC106292243 LOC106310973 LOC106298098 LOC106317049 LOC106309677 LOC106323841 LOC106323255 LOC106299839
LOC106297388 LOC106320332 LOC106333252 LOC106299012 LOC106300356 LOC106311332 LOC106297724 LOC106344771 TRNAP-UGG LOC106307229 LOC106314250 LOC106294730 LOC106302537 LOC106298873 LOC106295639 LOC106307627 LOC106300413 LOC106325514 LOC106334867 LOC106330519 LOC106314664 LOC106313283 LOC106327760 LOC106341020 LOC106304679
LOC106338258 LOC106326369 LOC106297267 LOC106296490 LOC106302859 LOC106343006 LOC106336759 LOC106296684 LOC106323070 LOC106319147 LOC106324586 LOC106331465 LOC106338676 LOC106310331 LOC106316000 LOC106304108 LOC106334615 LOC106324486 LOC106303100 LOC106338677 LOC106329627 LOC106344009 LOC106338593 LOC106329724 LOC106292803
LOC106304199 LOC106314063 LOC106297460 LOC106334436 LOC106338146 LOC106299317 LOC106341322 LOC106330003 LOC106310661 LOC106300667 LOC106320982 LOC106298595 LOC106325034 LOC106302691 LOC106300077 LOC106303164 LOC106330443 LOC106317732 LOC106326739 LOC106302831 LOC106316626 LOC106337445 LOC106302684 LOC106305643 LOC106325690
LOC106306861 LOC106308792 LOC106299823 LOC106309222 LOC106319974 LOC106298956 LOC106324159 LOC106292298 LOC106337095 LOC106300795 LOC106315437 LOC106296860 LOC106319677 LOC106314839 LOC106295835 LOC106295261 LOC106328479 LOC106339419 LOC106331190 LOC106317841 LOC106322958 LOC106313670 LOC106310089 LOC106325844 LOC106329268
LOC106331349 LOC106317526 LOC106330567 LOC106313218 LOC106330306 LOC106305599 LOC106303029 LOC106341726 LOC106332469 LOC106341592 LOC106332710 LOC106297350 LOC106309493 LOC106299312 LOC106303721 LOC106319224 LOC106300615 LOC106319690 LOC106304580 LOC106301144 LOC106344607 LOC106317508 LOC106298014 LOC106307888 LOC106343420
LOC106344547 LOC106338940 LOC106292361 LOC106303892 LOC106328550 LOC106334964 LOC106335304 LOC106324348 LOC106344810 LOC106308317 LOC106311225 TRNAQ-UUG LOC106321467 LOC106297093 LOC106297395 LOC106300194 LOC106322835 LOC106314010 LOC106316334 LOC106329945 LOC106306464 LOC106327827 LOC106302627 LOC106303890 LOC106319835
LOC106315516 LOC106301162 LOC106337882 LOC106292366 LOC106339142 LOC106316611 LOC106313383 LOC106298190 LOC106317916 LOC106340524 LOC106341476 LOC106330476 LOC106302009 LOC106319829 LOC106324604 LOC106316412 LOC106321580 LOC106311089 LOC106324377 LOC106343210 LOC106332249 LOC106338009 LOC106304023 LOC106320840 LOC106324310
LOC106317832 LOC106295635 LOC106332928 LOC106313949 LOC106309138 LOC106345029 LOC106309161 LOC106293674 LOC106315221 LOC106309907 LOC106332891 LOC106304538 LOC106330617 LOC106333747 LOC106309017 LOC106321620 LOC106298003 LOC106295067 LOC106321053 LOC106316218 LOC106322924 LOC106344738 LOC106293322 LOC106295869 LOC106324656
LOC106317991 LOC106330093 LOC106307118 LOC106338560 LOC106317915 LOC106306808 LOC106315328 LOC106304015 LOC106311196 LOC106299353 LOC106312022 LOC106298123 LOC106336856 LOC106342821 LOC106320238 LOC106344560 LOC106339183 LOC106310645 LOC106339251 LOC106323491 LOC106308821 LOC106303169 LOC106331742 LOC106317228 LOC106319282
LOC106340883 LOC106328581 LOC106327922 LOC106299926 LOC106295769 LOC106336016 LOC106339996 LOC106308579 LOC106344355 LOC106339165 LOC106320369 LOC106308839 LOC106339917 LOC106335801 LOC106296590 LOC106319725 TRNAM-CAU LOC106339027 LOC106337334 LOC106325825 LOC106330693 LOC106298050 LOC106302763 LOC106311090 LOC106335157
LOC106298804 LOC106338610 LOC106342520 LOC106339079 LOC106303134 LOC106318513 LOC106310854 LOC106344428 LOC106311711 LOC106337852 LOC106331780 LOC106311573 LOC106329051 LOC106309064 LOC106332092 LOC106340606 LOC106314109 LOC106328732 LOC106307769 LOC106306954 LOC106323418 LOC106293673 LOC106318129 LOC106306986 LOC106293325
LOC106319724 LOC106318267 LOC106309418 LOC106323681 LOC106292576 LOC106298922 LOC106331647 LOC106293910 LOC106338177 LOC106329277 LOC106312925 LOC106295387 LOC106299870 LOC106296763 LOC106339184 LOC106315197 LOC106295225 LOC106292707 LOC106303124 LOC106295489 LOC106320373 LOC106306112 LOC106344281 LOC106296674 LOC106313344
LOC106295533 LOC106312703 LOC106297925 LOC106298085 LOC106331252 LOC106293850 LOC106293015 LOC106297861 LOC106317080 LOC106307542 LOC106303496 LOC106325133 LOC106294829 LOC106309452 LOC106329221 LOC106316999 LOC106323416 LOC106301654 LOC106312760 LOC106311690 LOC106321409 LOC106304927 LOC106338743 LOC106321865 LOC106324866
LOC106327353 LOC106297877 LOC106330265 LOC106318039 LOC106304365 LOC106312580 LOC106303115 LOC106338619 LOC106313285 LOC106311334 LOC106294055 LOC106311447 LOC106304611 LOC106333827 LOC106313076 LOC106299330 LOC106325595 LOC106341287 LOC106326347 LOC106330249 LOC106305275 LOC106327583 LOC106299572 LOC106335419 LOC106292512
LOC106320447 LOC106331050 LOC106332555 LOC106309259 LOC106311719 LOC106323462 LOC106332649 LOC106312722 LOC106302440 LOC106304217 LOC106297345 LOC106314431 LOC106327781 LOC106341442 LOC106331877 LOC106306247 LOC106343387 LOC106309205 LOC106294121 LOC106320400 LOC106330157 LOC106337916 LOC106340338 LOC106305864 LOC106325446
LOC106309733 LOC106299161 LOC106304280 LOC106325374 LOC106300187 LOC106317159 LOC106306589 LOC106331636 LOC106331506 LOC106314417 LOC106302020 LOC106295625 LOC106337746 LOC106314990 LOC106317863 LOC106335992 LOC106309437 LOC106293631 LOC106320186 TRNAC-GCA LOC106314120 LOC106334243 LOC106311446 LOC106343281 LOC106337710
LOC106340390 LOC106335850 LOC106342909 LOC106302194 LOC106304904 LOC106331940 LOC106313809 LOC106302945 LOC106340636 LOC106312659 LOC106336938 LOC106331787 LOC106296137 TRNAS-GCU LOC106298121 LOC106340870 LOC106293218 LOC106316251 LOC106342860 LOC106324451 LOC106323746 LOC106306622 LOC106321405 LOC106292424 LOC106296000
LOC106310428 LOC106311394 LOC106295138 LOC106320504 LOC106342924 LOC106305818 LOC106297551 LOC106326017 LOC106319061 LOC106337637 LOC106295279 LOC106309756 LOC106297426 LOC106321102 LOC106311882 LOC106303178 LOC106313927 LOC106311919 LOC106327163 LOC106319984 LOC106321266 LOC106337103 TRNAK-UUU LOC106313771 LOC106316152
LOC106336935 LOC106309460 LOC106317223 LOC106298158 LOC106294963 LOC106327732 LOC106322832 LOC106302683 LOC106336458 LOC106337073 LOC106331110 LOC106325205 LOC106337013 LOC106304336 LOC106330775 LOC106340847 LOC106293869 LOC106300879 LOC106341435 LOC106334483 LOC106303095 LOC106309574 LOC106300510 LOC106297383 LOC106345003
LOC106334877 LOC106316304 LOC106298061 LOC106293459 LOC106333430 LOC106294665 LOC106316481 LOC106302882 LOC106336723 LOC106315097 LOC106300023 LOC106323164 LOC106317342 LOC106339255 LOC106326569 LOC106338170 LOC106305102 LOC106320402 LOC106302612 LOC106317169 LOC106327081 LOC106329301 LOC106324799 LOC106330069 LOC106301746
LOC106293590 LOC106324228 LOC106304635 LOC106323007 LOC106299955 LOC106316835 LOC106293157 LOC106308401 LOC106328050 LOC106341840 LOC106331061 LOC106305051 LOC106317961 LOC106296788 LOC106308822 LOC106325964 LOC106303301 LOC106332181 LOC106336923 LOC106340595 LOC106324721 LOC106296100 LOC106316624 LOC106334465 LOC106325806
LOC106338963 LOC106317507 LOC106336153 LOC106307336 LOC106341243 LOC106325123 LOC106339084 LOC106321765 LOC106325538 LOC106321322 LOC106315767 LOC106337448 LOC106343120 LOC106332420 LOC106323424 LOC106334766 LOC106339789 LOC106340455 LOC106321299 LOC106332056 LOC106320495 LOC106316070 LOC106319703 LOC106325837 LOC106328095
LOC106294980 LOC106303175 LOC106325476 LOC106303901 LOC106300724 LOC106304260 LOC106320853 LOC106334834 LOC106329725 LOC106303507 LOC106296470 LOC106338605 LOC106298842 LOC106315413 LOC106331656 LOC106335455 LOC106318772 LOC106314289 LOC106293948 LOC106343680 LOC106338744 LOC106323183 LOC106341530 LOC106303740 LOC106337708
LOC106339596 LOC106292277 LOC106292319 LOC106311003 LOC106320253 LOC106325932 LOC106302752 LOC106320770 LOC106324796 LOC106301425 LOC106317405 LOC106305244 LOC106295967 LOC106300990 LOC106333272 LOC106298624 LOC106317587 LOC106323888 LOC106308836 LOC106294143 LOC106293167 LOC106344277 LOC106298587 LOC106338643 LOC106331265
LOC106326479 LOC106297915 LOC106316242 LOC106338425 LOC106297263 LOC106307501 LOC106307743 LOC106337910 LOC106313957 LOC106329148 LOC106299416 LOC106297208 LOC106337413 LOC106309312 LOC106334589 LOC106330268 LOC106292318 LOC106326819 LOC106309401 LOC106294139 LOC106327080 LOC106302896 LOC106299111 LOC106329670 LOC106332847
LOC106319125 LOC106298761 LOC106304633 LOC106305849 LOC106310574 LOC106326558 LOC106310510 LOC106309179 TRNAA-CGC LOC106318853 LOC106299183 LOC106314970 LOC106324884 LOC106338532 LOC106311396 LOC106304495 LOC106308058 LOC106305040 LOC106311551 LOC106331504 LOC106338485 LOC106295292 LOC106314329 LOC106297400 LOC106333500
LOC106334530 LOC106332273 LOC106339870 LOC106313343 LOC106330619 LOC106297717 LOC106308963 LOC106335835 LOC106333655 LOC106293576 LOC106306867 LOC106339459 LOC106310897 LOC106302740 LOC106329162 LOC106326424 LOC106335840 LOC106311758 LOC106300082 LOC106326215 LOC106336794 LOC106333061 LOC106328538 LOC106297503 LOC106342551
LOC106298256 LOC106312026 LOC106325157 TRNAE-CUC LOC106299055 LOC106309824 LOC106344462 LOC106310306 LOC106293808 LOC106305677 LOC106343191 LOC106328219 LOC106301633 LOC106333381 LOC106323929 LOC106312980 LOC106337909 LOC106322897 LOC106327590 LOC106340832 LOC106335297 LOC106313494 LOC106342402 LOC106315200 LOC106338848
LOC106308150 LOC106298227 LOC106325586 LOC106331641 LOC106308613 LOC106308162 LOC106342528 LOC106326357 LOC106314630 LOC106330700 LOC106320295 LOC106312285 LOC106342660 LOC106304462 LOC106303484 LOC106338010 LOC106335604 LOC106297009 LOC106293217 LOC106321888 LOC106312955 TRNAW-CCA LOC106323383 LOC106314885 TRNAS-AGA
LOC106330111 LOC106329273 LOC106324429 LOC106314756 TRNAF-GAA LOC106317360 LOC106324055 LOC106316491 LOC106303343 LOC106333339 LOC106319825 LOC106340494 LOC106294365 LOC106317184 LOC106324197 LOC106293763 LOC106309050 LOC106314665 LOC106328010 LOC106342650 LOC106326130 LOC106293527 LOC106294929 LOC106309189 LOC106298286
LOC106335977 LOC106309112 LOC106292341 LOC106298278 LOC106313756 LOC106303671 LOC106329956 LOC106337735 LOC106314062 LOC106299841 LOC106307439 LOC106340292 LOC106292429 LOC106303166 LOC106327552 LOC106329777 LOC106301778 LOC106308409 LOC106338780 LOC106311192 LOC106313010 LOC106340307 LOC106294821 LOC106317325 LOC106335180
LOC106311212 LOC106298299 LOC106332734 LOC106304389 LOC106331556 LOC106323440 LOC106313600 LOC106302639 LOC106311039 LOC106343132 TRNAR-UCU LOC106306786 LOC106325120 LOC106305607 LOC106319112 LOC106299162 LOC106296680 LOC106339955 LOC106294936 LOC106309610 LOC106309859 LOC106340361 LOC106340738 LOC106336664 LOC106317035
LOC106330198 LOC106311331 LOC106305439 LOC106324485 LOC106329516 LOC106318396 LOC106309391 LOC106343799 LOC106317110 LOC106297390 LOC106325309 LOC106309029 LOC106295935 LOC106307204 LOC106295826 LOC106330886 LOC106324190 LOC106329481 LOC106313665 LOC106341409 LOC106297593 LOC106334567 LOC106328011 LOC106294108 LOC106320975
LOC106319511 TRNAR-ACG LOC106317859 LOC106306842 LOC106341076 LOC106304798 LOC106332676 LOC106344774 LOC106297818 LOC106303302 LOC106327959 LOC106304860 LOC106306480 LOC106324397 LOC106311899 LOC106310856 LOC106316395 LOC106306048 LOC106315009 LOC106309145 LOC106326965 LOC106333428 LOC106313606 LOC106336495 LOC106329710
LOC106323719 LOC106327455 LOC106304212 LOC106324450 orf104 LOC106315044 LOC106299122 LOC106319605 LOC106343487 LOC106327147 LOC106296597 LOC106319687 LOC106333557 LOC106312649 LOC106308393 LOC106341910 LOC106324138 LOC106340579 LOC106338486 LOC106298173 LOC106309233 LOC106308727 LOC106295370 LOC106302629 LOC106326013
LOC106330199 LOC106292190 LOC106318880 LOC106324953 LOC106307870 LOC106323439 LOC106298186 LOC106308811 LOC106315027 LOC106334882 LOC106295511 LOC106295079 LOC106321363 LOC106330972 LOC106320759 LOC106308927 LOC106332121 LOC106333991 TRNAV-CAC LOC106313762 LOC106301495 LOC106304341 LOC106337512 LOC106311434 LOC106340321
LOC106304858 LOC106293321 LOC106320547 LOC106343998 LOC106304082 LOC106317823 LOC106332696 LOC106323668 LOC106299230 LOC106330189 LOC106307768 LOC106292554 LOC106310877 TRNAG-GCC LOC106300839 LOC106328252 LOC106304837 LOC106314810 LOC106298984 LOC106334057 LOC106294848 LOC106294606 LOC106297688 LOC106334532 LOC106333854
LOC106305224 LOC106325041 LOC106302793 LOC106331217 LOC106323242 LOC106298151 LOC106328253 LOC106292360 LOC106321344 LOC106330172 LOC106330739 LOC106292224 LOC106311314 LOC106339253 LOC106321385 LOC106301412 LOC106317907 LOC106326766 orf123 LOC106305050 LOC106338594 LOC106307980 LOC106309901 LOC106343987 LOC106299456
LOC106325803 LOC106314292 LOC106330177 LOC106315182 LOC106312016 LOC106293165 LOC106342207 LOC106294515 LOC106308366 LOC106299441 LOC106301592 LOC106293094 LOC106300185 LOC106314043 LOC106344478 LOC106315015 LOC106342700 LOC106327884 LOC106344062 LOC106313307 LOC106313148 LOC106335051 LOC106303307 LOC106333972 LOC106326519
LOC106335620 LOC106300803 LOC106297014 LOC106321889 LOC106293486 LOC106335692 LOC106344372 LOC106338344 LOC106295497 LOC106315279 LOC106300871 LOC106317073 LOC106310658 LOC106337777 LOC106317582 LOC106334410 LOC106339095 LOC106302198 LOC106333202 LOC106299636 LOC106295543 LOC106335782 LOC106317564 LOC106331964 LOC106312443
LOC106292805 LOC106340926 LOC106300625 LOC106314111 LOC106337547 LOC106308830 LOC106327097 LOC106329728 LOC106297826 LOC106339376 LOC106326223 LOC106301643 LOC106316690 LOC106304216 LOC106336131 LOC106334894 LOC106307194 LOC106319273 LOC106309722 LOC106310913 LOC106313693 LOC106306652 LOC106328951 LOC106327295 LOC106342661
LOC106317133 LOC106337762 LOC106314261 LOC106325534 LOC106328216 LOC106306816 LOC106340092 LOC106323810 TRNAK-CUU LOC106303373 LOC106341160 LOC106338901 LOC106302423 LOC106318877 LOC106305811 LOC106319091 LOC106299223 LOC106333596 LOC106332821 LOC106344707 LOC106328127 LOC106315971 LOC106304624 LOC106324806 LOC106317546
LOC106292674 LOC106296595 LOC106309383 LOC106304952 LOC106299479 LOC106320508 LOC106326858 LOC106312467 LOC106316568 LOC106343605 LOC106298522 LOC106317356 LOC106337282 LOC106336098 LOC106321031 LOC106317694 LOC106335818 LOC106329776 LOC106293633 TRNAV-AAC LOC106344846 LOC106293091 LOC106342383 LOC106327755 LOC106310992
LOC106329403 LOC106341040 LOC106328760 LOC106293075 LOC106305369 LOC106308160 LOC106294986 LOC106296690 LOC106315920 LOC106294111 LOC106318200 LOC106300490 LOC106305499 LOC106310545 LOC106340962 LOC106302108 LOC106340647 LOC106309223 LOC106333009 LOC106327238 LOC106334349 LOC106327404 LOC106316137 LOC106324483 LOC106332642
LOC106329379 LOC106319628 LOC106297729 LOC106310689 LOC106323694 LOC106309278 LOC106310735 LOC106322307 LOC106324813 LOC106298619 LOC106319606 LOC106334588 LOC106313689 LOC106297301 LOC106333351 LOC106333577 LOC106294385 LOC106329693 LOC106331189 LOC106312769 LOC106310965 LOC106343021 LOC106340891 LOC106344041 LOC106311360
LOC106333562 LOC106307832 LOC106302068 LOC106335568 TRNAR-UCG LOC106299119 LOC106305233 LOC106321087 atp9 LOC106325312 LOC106293848 LOC106294026 LOC106325670 LOC106312114 LOC106301254 LOC106314050 LOC106343971 LOC106330081 LOC106303744 LOC106324988 LOC106337419 LOC106304699 LOC106312087 LOC106302767 LOC106327221
LOC106315444 LOC106305750 LOC106308615 LOC106332833 LOC106302728 LOC106319471 LOC106342573 LOC106309262 LOC106314205 LOC106294792 LOC106307238 LOC106300066 LOC106343803 LOC106312340 LOC106300299 LOC106313510 LOC106307843 LOC106340885 LOC106336984 LOC106339859 LOC106296975 LOC106297726 LOC106300809 LOC106297138 LOC106335518
LOC106314715 LOC106332991 LOC106300841 LOC106323479 LOC106326341 LOC106305732 LOC106295636 LOC106310010 LOC106323464 LOC106297346 LOC106334289 LOC106320681 LOC106300497 LOC106330877 LOC106332662 LOC106314843 LOC106303364 LOC106317124 LOC106328189 LOC106299216 LOC106301975 orf159 LOC106338345 LOC106303919 LOC106304771
LOC106335279 LOC106337868 LOC106308179 LOC106334306 LOC106333953 LOC106336797
